A KEGG organism pathway
Organism: Rhizobium laguerreae (Prokaryotes > Bacteria > Alphaproteobacteria > Rhizobium)
Projected from a reference pathway through KEGG orthologs, so not all of it need apply to this organism.

Genes
- rpsA (RlegWSM1455_21975): 30S ribosomal protein S1 [K02945]
- rpsB (RlegWSM1455_08880): 30S ribosomal protein S2 [K02967]
- rpsC (RlegWSM1455_07450): 30S ribosomal protein S3 [K02982]
- rpsD (RlegWSM1455_10880): 30S ribosomal protein S4 [K02986]
- rpsE (RlegWSM1455_07505): 30S ribosomal protein S5 [K02988]
- rpsF (RlegWSM1455_06030): 30S ribosomal protein S6 [K02990]
- rpsG (RlegWSM1455_07400): 30S ribosomal protein S7 [K02992]
- rpsH (RlegWSM1455_07490): 30S ribosomal protein S8 [K02994]
- rpsI (RlegWSM1455_06635): 30S ribosomal protein S9 [K02996]
- rpsJ (RlegWSM1455_07415): 30S ribosomal protein S10 [K02946]
- rpsK (RlegWSM1455_07535): 30S ribosomal protein S11 [K02948]
- rpsL (RlegWSM1455_07395): 30S ribosomal protein S12 [K02950]
- rpsM (RlegWSM1455_07530): 30S ribosomal protein S13 [K02952]
- rpsN (RlegWSM1455_07485): 30S ribosomal protein S14 [K02954]
- rpsO (RlegWSM1455_22250): 30S ribosomal protein S15 [K02956]
- rpsP (RlegWSM1455_20435): 30S ribosomal protein S16 [K02959]
- rpsQ (RlegWSM1455_07465): 30S ribosomal protein S17 [K02961]
- rpsR (RlegWSM1455_06025): 30S ribosomal protein S18 [K02963]
- rpsS (RlegWSM1455_07440): 30S ribosomal protein S19 [K02965]
- rpsT (RlegWSM1455_23920): 30S ribosomal protein S20 [K02968]
- rpsU (RlegWSM1455_18515): 30S ribosomal protein S21 [K02970]
- rpsU (RlegWSM1455_34160): 30S ribosomal protein S21 [K02970]
- rpsU (RlegWSM1455_04720): 30S ribosomal protein S21 [K02970]
- rplA (RlegWSM1455_07365): 50S ribosomal protein L1 [K02863]
- rplB (RlegWSM1455_07435): 50S ribosomal protein L2 [K02886]
- rplC (RlegWSM1455_07420): 50S ribosomal protein L3 [K02906]
- rplD (RlegWSM1455_07425): 50S ribosomal protein L4 [K02926]
- rplE (RlegWSM1455_07480): 50S ribosomal protein L5 [K02931]
- rplF (RlegWSM1455_07495): 50S ribosomal protein L6 [K02933]
- rplL (RlegWSM1455_07375): 50S ribosomal protein L7/L12 [K02935]
- rplI (RlegWSM1455_06015): 50S ribosomal protein L9 [K02939]
- rplJ (RlegWSM1455_07370): 50S ribosomal protein L10 [K02864]
- rplK (RlegWSM1455_07360): 50S ribosomal protein L11 [K02867]
- rplM (RlegWSM1455_06640): 50S ribosomal protein L13 [K02871]
- rplN (RlegWSM1455_07470): 50S ribosomal protein L14 [K02874]
- rplO (RlegWSM1455_07515): 50S ribosomal protein L15 [K02876]
- rplP (RlegWSM1455_07455): 50S ribosomal protein L16 [K02878]
- rplQ (RlegWSM1455_07545): 50S ribosomal protein L17 [K02879]
- rplR (RlegWSM1455_07500): 50S ribosomal protein L18 [K02881]
- rplS (RlegWSM1455_20450): 50S ribosomal protein L19 [K02884]
- rplT (RlegWSM1455_23060): 50S ribosomal protein L20 [K02887]
- rplU (RlegWSM1455_21045): 50S ribosomal protein L21 [K02888]
- rplV (RlegWSM1455_07445): 50S ribosomal protein L22 [K02890]
- RlegWSM1455_07430: 50S ribosomal protein L23 [K02892]
- rplX (RlegWSM1455_07475): 50S ribosomal protein L24 [K02895]
- RlegWSM1455_15210: 50S ribosomal protein L25/general stress protein Ctc [K02897]
- rpmA (RlegWSM1455_21050): 50S ribosomal protein L27 [K02899]
- rpmB (RlegWSM1455_19585): 50S ribosomal protein L28 [K02902]
- rpmC (RlegWSM1455_07460): 50S ribosomal protein L29 [K02904]
- rpmD (RlegWSM1455_07510): 50S ribosomal protein L30 [K02907]
- rpmE (RlegWSM1455_17945): 50S ribosomal protein L31 [K02909]
- rpmF (RlegWSM1455_20845): 50S ribosomal protein L32 [K02911]
- rpmG (RlegWSM1455_06940): 50S ribosomal protein L33 [K02913]
- rpmH (RlegWSM1455_00420): 50S ribosomal protein L34 [K02914]
- rpmI (RlegWSM1455_23055): 50S ribosomal protein L35 [K02916]
- ykgO (RlegWSM1455_18095): type B 50S ribosomal protein L36 [K02919]
- RlegWSM1455_17415: 16S ribosomal RNA [K01977]
- RlegWSM1455_17400: 23S ribosomal RNA [K01980]
- rrf (RlegWSM1455_17395): 5S ribosomal RNA [K01985]

This pathway is Ribosome - Rhizobium laguerreae.
KEGG pathway rlw03010
Class: Genetic Information Processing > Translation
